KDO(2)-lipid A biosynthesis in Luteibacter anthropi

Class: Glycolipid biosynthesis. Proteins placed by automatic annotation (unreviewed entries).

Sub-pathway: KDO(2)-lipid A from CMP-3-deoxy-D-manno-octulosonate and lipid IV(A)
Step 3 of 4: Kdo2-lipid IVA acyltransferase (EC 2.3.1.241). Genes: lpxL (HBF25_19900, A0A7X5UDT1)
  an alpha-Kdo-(2->4)-alpha-Kdo-(2->6)-lipid IVA + a fatty acyl-[ACP] = an alpha-Kdo-(2->4)-alpha-Kdo-(2->6)-(acyl)-lipid IVA + holo-[ACP] [RHEA:69396]

Not placed at a step:
Other members. Genes: acpP (HBF25_06180, A0A7X5U8X4)
